Organism: Brucella daejeonensis. Proteins placed by automatic annotation (unreviewed entries).

Member: fructose-bisphosphate aldolase (EC 4.1.2.13). Genes: FHS76_003899 (A0A7W9B177), FHS76_001947 (A0A7W9EL85)
  beta-D-fructose 1,6-bisphosphate = D-glyceraldehyde 3-phosphate + dihydroxyacetone phosphate [RHEA:14729]

Pathway: Calvin cycle (carbohydrate biosynthesis) in Brucella daejeonensis.
